EMBL GEMs Chthoniobacter flavus Ellin428: Methionine Metabolism
Organism: Chthoniobacter flavus Ellin428
10 reactions and 8 genes.
The model file names no subsystems; reactions are grouped by the subsystem or pathway that their identifiers have in BiGG, VMH, KEGG or MetaCyc, so a group may be only a fragment of its pathway.

- S-Adenosyl-L-homocysteine + H2O <-> Adenosine + L-Homocysteine in the cytosol. Adenosylhomocysteinase (EC 3.3.1.1), encoded by WP_006979414.1.
- 5-Methyltetrahydrofolate + L-Homocysteine -> H+ + L-Methionine + 5,6,7,8-Tetrahydrofolate in the cytosol. Methionine synthase (EC 2.1.1.13), encoded by WP_006979348.1 or WP_006982761.1 or WP_083805416.1.
- ATP + H2O + L-Methionine -> S-Adenosyl-L-methionine + Phosphate + Diphosphate in the cytosol. Methionine adenosyltransferase (EC 2.5.1.6), encoded by WP_006979413.1.
- S-Adenosyl-L-methionine + Cytosine <-> S-Adenosyl-L-homocysteine + H+ + 5-Methylcytosine in the cytosol. Cytosine 5 methyltransferase (EC 2.1.1.37), no gene assigned.
- S-Adenosyl-L-homocysteine + H2O -> Adenine + S-Ribosyl-L-homocysteine in the cytosol. S-adenosylhomocysteine nucleosidase (EC 3.2.2.9), encoded by WP_006977439.1.
- Hydrogen peroxide + L-Methionine -> H2O + L-Methionine Sulfoxide in the cytosol. Methionine oxidation (spontaneous), spontaneous (no gene).
- L-Methionine Sulfoxide + Reduced thioredoxin -> H2O + L-Methionine + Oxidized thioredoxin in the cytosol. L-methionine-S-oxide reductase (EC 1.8.4.14), encoded by WP_006981105.1 or WP_042725068.1.
- Hydrogen peroxide + L-Methionine -> H2O + L-methionine-R-sulfoxide in the cytosol. Methionine oxidation 2 (spontaneous), spontaneous (no gene).
- L-methionine-R-sulfoxide + Reduced thioredoxin -> H2O + L-Methionine + Oxidized thioredoxin in the cytosol. L-methionine-R-sulfoxide reductase (EC 1.8.4.14), encoded by WP_006981105.1.
- 5-Methyltetrahydrofolate + L-Homocysteine -> L-Methionine + 5,6,7,8-Tetrahydrofolate in the cytosol. METS (EC 2.1.1.13), encoded by WP_006979348.1 or WP_006982761.1.